Porphyrin metabolism - Tropicibacter oceani
KEGG pathway try00860
Organism: Tropicibacter oceani (Prokaryotes > Bacteria > Alphaproteobacteria > Tropicibacter)
Genes are placed on KEGG's reference pathway by orthology. The organism may not use every step.
Class: Metabolism > Metabolism of cofactors and vitamins

Porphyrins are a group of chemical compounds with the backbone ring structure consisting of four linked pyrrole units. Metal complexes of porphyrins, as well as those of corrinoids with the one-carbon shorter ring structure, play important biological roles. They include iron-containing heme, magnesium-containing chlorophyll, nickel-containing coenzyme F430 and cobalt-containing cobamide (such as vitamin B12 coenzyme) as shown in this map.

## Heme biosynthesis, plants and bacteria, glutamate => heme (module M00121, partly present)
Step 1: L-Glutamate => L-Glutamyl-tRNA(Glu). tRNA(Glu) + L-Glutamate + ATP <=> L-Glutamyl-tRNA(Glu) + Diphosphate + AMP (R05578, EC 6.1.1.17). Catalysed by glutamyl-tRNA synthetase: gltX (QF118_04295), gltX (QF118_14620).
Step 2: L-Glutamyl-tRNA(Glu) => (S)-4-Amino-5-oxopentanoate. Reaction R04109. No gene is listed for this step.
Step 3: (S)-4-Amino-5-oxopentanoate => 5-Aminolevulinate. Reaction R02272. No gene is listed for this step.
Step 4: 5-Aminolevulinate => Porphobilinogen. 2 5-Aminolevulinate <=> Porphobilinogen + 2 H2O (R00036, EC 4.2.1.24). Catalysed by porphobilinogen synthase: hemB (QF118_13540).
Step 5: Porphobilinogen => Hydroxymethylbilane. 4 Porphobilinogen + H2O <=> Hydroxymethylbilane + 4 Ammonia (R00084, EC 2.5.1.61). Catalysed by hydroxymethylbilane synthase: hemC (QF118_07330).
Step 6: Hydroxymethylbilane => Uroporphyrinogen III. Hydroxymethylbilane <=> Uroporphyrinogen III + H2O (R03165, EC 4.2.1.75). Catalysed by uroporphyrinogen-III synthase: QF118_03040.
Step 7: Uroporphyrinogen III => Coproporphyrinogen III. Uroporphyrinogen III <=> Coproporphyrinogen III + 4 CO2 (R03197, EC 4.1.1.37). Catalysed by uroporphyrinogen decarboxylase: hemE (QF118_07335).
Step 8: Coproporphyrinogen III => Protoporphyrinogen IX. Coproporphyrinogen III + Oxygen <=> Protoporphyrinogen IX + 2 CO2 + 2 H2O (R03220, EC 1.3.3.3). Catalysed by coproporphyrinogen III oxidase: hemF (QF118_07285). Alternatively: Coproporphyrinogen III + 2 S-Adenosyl-L-methionine <=> Protoporphyrinogen IX + 2 CO2 + 2 L-Methionine + 2 5'-Deoxyadenosine (R06895, EC 1.3.98.3). Catalysed by oxygen-independent coproporphyrinogen III oxidase: hemN (QF118_18375).
Step 9: Protoporphyrinogen IX => Protoporphyrin. Protoporphyrinogen IX + 3 Quinone <=> Protoporphyrin + 3 Hydroquinone (R09489, EC 1.3.5.3). Catalysed by menaquinone-dependent protoporphyrinogen oxidase: QF118_10800. Alternatively: Protoporphyrinogen IX + 3 Acceptor <=> Protoporphyrin + 3 Reduced acceptor (R12605, EC 1.3.99.-). Catalysed by protoporphyrinogen IX oxidase: QF118_02440.
Step 10: Protoporphyrin => Heme. Protoporphyrin + Fe2+ <=> Heme + 2 H+ (R00310, EC 4.98.1.1). Catalysed by protoporphyrin/coproporphyrin ferrochelatase: hemH (QF118_03445).

## Siroheme biosynthesis, glutamyl-tRNA => siroheme (module M00846, partly present)
Step 1: L-Glutamyl-tRNA(Glu) => (S)-4-Amino-5-oxopentanoate. Reaction R04109. No gene is listed for this step.
Step 2: (S)-4-Amino-5-oxopentanoate => 5-Aminolevulinate. Reaction R02272. No gene is listed for this step.
Step 3: 5-Aminolevulinate => Porphobilinogen. Reaction R00036 (hemB), as in step 4 of module M00121.
Step 4: Porphobilinogen => Hydroxymethylbilane. Reaction R00084 (hemC), as in step 5 of module M00121.
Step 5: Hydroxymethylbilane => Uroporphyrinogen III. Reaction R03165 (QF118_03040), as in step 6 of module M00121.
Step 6: Uroporphyrinogen III => Precorrin 2. 2 S-Adenosyl-L-methionine + Uroporphyrinogen III <=> 2 S-Adenosyl-L-homocysteine + Precorrin 2 (R03194, EC 2.1.1.107). Catalysed by uroporphyrin-III C-methyltransferase / precorrin-2 dehydrogenase / sirohydrochlorin ferrochelatase: cobA (QF118_08890); uroporphyrin-III C-methyltransferase: cobA (QF118_11765).
Step 7: Precorrin 2 => Sirohydrochlorin. Precorrin 2 + NAD+ <=> Sirohydrochlorin + NADH + H+ (R03947, EC 1.3.1.76). Catalysed by uroporphyrin-III C-methyltransferase / precorrin-2 dehydrogenase / sirohydrochlorin ferrochelatase: cobA.
Step 8: Sirohydrochlorin => Siroheme. Siroheme + 2 H+ <=> Fe2+ + Sirohydrochlorin (R02864, EC 4.99.1.4). Catalysed by uroporphyrin-III C-methyltransferase / precorrin-2 dehydrogenase / sirohydrochlorin ferrochelatase: cobA.

## Further reactions
Cobalt-precorrin 6 => Cobalt-dihydro-precorrin 6. Cobalt-precorrin 6 + NADH + H+ <=> Cobalt-dihydro-precorrin 6 + NAD+ (R05812, EC 1.3.1.106). Catalysed by precorrin-6A/cobalt-precorrin-6A reductase: QF118_15020.
Precorrin 6X => Precorrin 6Y. Precorrin 6Y + NADP+ <=> Precorrin 6X + NADPH + H+ (R05150, EC 1.3.1.54). Catalysed by precorrin-6A/cobalt-precorrin-6A reductase: QF118_15020.
Hydrogenobyrinate a,c diamide => Cob(II)yrinate a,c diamide. Hydrogenobyrinate a,c diamide + Cobalt ion + ATP + H2O <=> Cob(II)yrinate a,c diamide + Orthophosphate + ADP + H+ (R05227, EC 6.6.1.2). Catalysed by cobaltochelatase CobS: cobS (QF118_15350); cobaltochelatase CobT: cobT (QF118_15365).
Cob(II)yrinate a,c diamide => Adenosyl cobyrinate a,c diamide. 2 ATP + 2 Cob(II)yrinate a,c diamide + [Reduced NADPH---hemoprotein reductase] <=> 2 Triphosphate + 2 Adenosyl cobyrinate a,c diamide + [Oxidized NADPH---hemoprotein reductase] (R12184, EC 2.5.1.17). Catalysed by cob(I)alamin adenosyltransferase: QF118_06505.
Dimethylbenzimidazole => N1-(5-Phospho-alpha-D-ribosyl)-5,6-dimethylbenzimidazole. Nicotinate D-ribonucleotide + Dimethylbenzimidazole <=> Nicotinate + N1-(5-Phospho-alpha-D-ribosyl)-5,6-dimethylbenzimidazole + H+ (R04148, EC 2.4.2.21). Catalysed by nicotinate-nucleotide--dimethylbenzimidazole phosphoribosyltransferase: cobT (QF118_14200).
N1-(5-Phospho-alpha-D-ribosyl)-5,6-dimethylbenzimidazole => alpha-Ribazole. N1-(5-Phospho-alpha-D-ribosyl)-5,6-dimethylbenzimidazole + H2O <=> alpha-Ribazole + Orthophosphate (R04594, EC 3.1.3.73). Catalysed by alpha-ribazole phosphatase: QF118_14190.
Adenosine-GDP-cobinamide + alpha-Ribazole => Cobamide coenzyme. Cobamide coenzyme + GMP <=> Adenosine-GDP-cobinamide + alpha-Ribazole (R05223, EC 2.7.8.26). Catalysed by adenosylcobinamide-GDP ribazoletransferase: cobS (QF118_14195).
Coproporphyrin III => Fe-coproporphyrin III. Fe-coproporphyrin III + 2 H+ <=> Coproporphyrin III + Fe2+ (R11329, EC 4.99.1.9). Catalysed by protoporphyrin/coproporphyrin ferrochelatase: hemH.
Glycine => 5-Aminolevulinate. Succinyl-CoA + Glycine <=> 5-Aminolevulinate + CoA + CO2 (R00830, EC 2.3.1.37). Catalysed by 5-aminolevulinate synthase: hemA (QF118_12160).
Cob(I)yrinate a,c diamide => Adenosyl cobyrinate a,c diamide. Cob(I)yrinate a,c diamide + ATP <=> Adenosyl cobyrinate a,c diamide + Triphosphate (R05220, EC 2.5.1.17). Catalysed by cob(I)alamin adenosyltransferase: QF118_06505.
Uroporphyrinogen I => Coproporphyrinogen I. Uroporphyrinogen I <=> Coproporphyrinogen I + 4 CO2 (R04972, EC 4.1.1.37). Catalysed by uroporphyrinogen decarboxylase: hemE.
Heme => Heme O. Heme + H2O + trans,trans-Farnesyl diphosphate <=> Heme O + Diphosphate (R07411, EC 2.5.1.141). Catalysed by heme o synthase: cyoE (QF118_16435).
Heme O => Heme A. Heme O + H2O + 2 Acceptor <=> Heme A + 2 Reduced acceptor (R07412, EC 1.17.99.9). Catalysed by heme a synthase: QF118_13570.
Heme => Biliverdin-IX-delta + Fe2+. Heme + 3 Reduced acceptor + 3 Oxygen <=> Biliverdin-IX-delta + CO + Fe2+ + 3 Acceptor + 3 H2O (R11816, EC 1.14.99.58). Catalysed by heme oxygenase (biliverdin-IX-beta and delta-forming): QF118_00680.
Heme => Biliverdin-IX-beta + Fe2+. Heme + 3 Reduced acceptor + 3 Oxygen <=> Biliverdin-IX-beta + CO + Fe2+ + 3 Acceptor + 3 H2O (R11817, EC 1.14.99.58). Catalysed by heme oxygenase (biliverdin-IX-beta and delta-forming): QF118_00680.
Cob(I)alamin => Cobamide coenzyme. ATP + Cob(I)alamin <=> Triphosphate + Cobamide coenzyme (R01492, EC 2.5.1.17). Catalysed by cob(I)alamin adenosyltransferase: QF118_06505.
Cobinamide => Adenosyl cobinamide. ATP + Cobinamide <=> Triphosphate + Adenosyl cobinamide (R07268, EC 2.5.1.17). Catalysed by cob(I)alamin adenosyltransferase: QF118_06505.

## Compounds on the reference map, across all species
L-Glutamate; Heme; Glycine; L-Threonine; Cobamide coenzyme; 5-Aminolevulinate; Bilirubin; Biliverdin; Cytochrome c; Cob(II)alamin; Siroheme; Cob(I)alamin; Porphobilinogen; Aquacob(III)alamin; Hydroxymethylbilane; Uroporphyrinogen III; Protoporphyrinogen IX; Hemoglobin; Chlorophyllide; Protoporphyrin; Precorrin 2; Uroporphyrin III; 4,5-Dioxopentanoate; Cyanocobalamin; Protochlorophyllide; L-Glutamyl-tRNA(Glu); Transferrin[Fe(II)]2; Dimethylbenzimidazole; Transferrin[Fe(III)]2; (R)-1-Aminopropan-2-ol; Coproporphyrinogen III; Aminoimidazole ribotide; Magnesium protoporphyrin; (S)-4-Amino-5-oxopentanoate; D-1-Aminopropan-2-ol O-phosphate; Magnesium protoporphyrin monomethyl ester; N1-(5-Phospho-alpha-D-ribosyl)-5,6-dimethylbenzimidazole; Chlorophyll a; Chlorophyll b; Uroporphyrinogen I; Uroporphyrin I; Coproporphyrinogen I; Coproporphyrin I; Coproporphyrin III; Precorrin 3A; Cobyrinate; Cobinamide; alpha-Ribazole; Coenzyme F430; Sirohydrochlorin; Apoferritin; Apotransferrin; Oxyhemoglobin; Myoglobin; Cytochrome a; Catalase; Peroxidase; (3Z)-Phycocyanobilin; Bilirubin beta-diglucuronide; L-Urobilinogen; I-Urobilinogen; D-Urobilinogen; L-Urobilin; Urobilin; D-Urobilin; Pheophytin a; Bacteriopheophytin; (3Z)-Phycoerythrobilin; (3Z)-Phytochromobilin; Precorrin 6Y; Precorrin 6X; Hydrogenobyrinate; Precorrin 3B; Precorrin 4; Precorrin 8X; Precorrin 5; Hydrogenobyrinate a,c diamide; Cob(II)yrinate a,c diamide; Cob(I)yrinate a,c diamide; Adenosyl cobyrinate a,c diamide; Adenosyl cobyrinate hexaamide; Adenosyl cobinamide; Adenosyl cobinamide phosphate; Adenosine-GDP-cobinamide; Bacteriochlorophyll a; Bacteriochlorophyll b; Cobalt-sirohydrochlorin; Cobalt-precorrin 4; Cobalt-precorrin 6; Cobalt-dihydro-precorrin 6; Cobalt-precorrin 8; 15,16-Dihydrobiliverdin; 13(1)-Hydroxy-magnesium-protoporphyrin IX 13-monomethyl ester; 13(1)-Oxo-magnesium-protoporphyrin IX 13-monomethyl ester; Divinylprotochlorophyllide; Divinyl chlorophyllide a; Divinylchlorophyll a; Zn-Bacteriochlorophyll a; L-Threonine O-3-phosphate; Fe2+; Fe3+; Heme A; Heme O; Cobalt-precorrin 5A; Cobalt-precorrin 5B; Cobalt-precorrin 7; 7(1)-Hydroxychlorophyllide a; Chlorophyllide b; Cobalt-factor III; Pheophorbide a; Red chlorophyll catabolite; Pyropheophorbide a; Primary fluorescent chlorophyll catabolite; 7(1)-Hydroxychlorophyll a; 3-Vinylbacteriochlorophyllide a; 3-Hydroxyethylbacteriochlorophyllide a; 3-Hydroxyethylchlorophyllide a; Bacteriochlorophyllide a; Bacteriochlorophyllide b; 8-Ethyl-12-methyl-3-vinylbacteriochlorophyllide d; Bacteriochlorophyllide d; Bacteriochlorophyllide c; Bacteriochlorophyll d; Bacteriochlorophyll c; Ferritin; 5-Oxo-delta-bilirubin; Geranylgeranyl bacteriochlorophyllide a; Fe-coproporphyrin III; 8,12-Diethyl-3-vinylbacteriochlorophyllide d; 12-Ethyl-8-propyl-3-vinylbacteriochlorophyllide d; 12-Ethyl-8-isobutyl-3-vinylbacteriochlorophyllide d; 8-Ethyl-12-methylbacteriochlorophyllide d; 8,12-Diethylbacteriochlorophyllide d; 12-Ethyl-8-propylbacteriochlorophyllide d; 12-Ethyl-8-isobutylbacteriochlorophyllide d; Geranylgeranyl bacteriochlorophyllide b; Nickel-sirohydrochlorin; Nickel-sirohydrochlorin a,c-diamide; 15,17(3)-Seco-F430-17(3)-acid; Bacteriochlorophyllide e; Biliverdin-IX-delta; Biliverdin-IX-beta; 5-Hydroxybenzimidazole; 12,18-Didecarboxysiroheme; Dihydro-heme d1; Heme d1; 5-Methoxybenzimidazole; 5-Methoxy-6-methylbenzimidazole

## Related pathways
Purine metabolism; Alanine, aspartate and glutamate metabolism; Glycine, serine and threonine metabolism; Riboflavin metabolism
